Gut microbiome atlas model msp_1177: Nitrogen metabolism
Organism: unclassified Ruminococcaceae (metagenomic species pangenome msp_1177)
3 reactions.
The model file names no subsystems; reactions are grouped by the subsystem or pathway that their identifiers have in BiGG, VMH, KEGG or MetaCyc, so a group may be only a fragment of its pathway.

- 2 H2O + R-CN ⇌ NH3 + Carboxylic acid in the cytosol. Nitrile aminohydrolase (EC 3.5.5.1, 3.5.5.2, 3.5.5.5, 3.5.5.7), no gene assigned.
- ADP + Carbamoylphosphate → ATP + H+ + Carbamate in the cytosol. ATP:carbamate phosphotransferase (EC 2.7.2.2), no gene assigned.
- O2 + FMNH2 + Ethylnitronate → H2O + FMN + Acetaldehyde + Nitrite in the cytosol. ethylnitronate:oxygen 2-oxidoreductase (nitrite-forming) (EC 1.13.12.16), no gene assigned.